UDP-alpha-D-xylose biosynthesis in Roseicella aquatilis

Class: Nucleotide-sugar biosynthesis. Proteins placed by automatic annotation (unreviewed entries).

Other members. Genes: EXY23_26270 (A0A4R4D2S2), EXY23_12360 (A0A4R4DJ19)
